EMBL GEMs Bacillus drentensis FJAT 10044: Membrane Lipid Metabolism
Organism: Bacillus drentensis FJAT 10044
49 reactions and 34 genes.
The model file names no subsystems; reactions are grouped by the subsystem or pathway that their identifiers have in BiGG, VMH, KEGG or MetaCyc, so a group may be only a fragment of its pathway.

1. Acetyl-CoA acyltransferase (hexadecanoyl-CoA), (r)
   3-Oxooctadecanoyl-CoA + CoA <=> Acetyl-CoA + Palmitoyl-CoA (n-C16:0CoA)  (cytosol)
   Genes: A6753_RS06270 [WP_066251128_1] or A6753_RS10905 [WP_066252980_1] or A6753_RS10945 [WP_066253008_1] or A6753_RS16620 [WP_066255825_1] or A6753_RS17200 [WP_066256111_1]

2. Acetyl-CoA C-acetyltransferase, EC 2.3.1.9
   2 Acetyl-CoA <=> Acetoacetyl-CoA + CoA  (cytosol)
   Genes: A6753_RS01100 [WP_066248736_1] or A6753_RS06270 [WP_066251128_1] or A6753_RS06735 [WP_066251336_1] or A6753_RS10825 [WP_066252941_1] or A6753_RS10905 [WP_066252980_1] or A6753_RS10945 [WP_066253008_1] or A6753_RS14040 [WP_066254528_1] or A6753_RS16620 [WP_066255825_1] or A6753_RS17200 [WP_066256111_1]

3. 3-hydroxyacyl-CoA dehydrogenase (acetoacetyl-CoA), EC 1.1.1.35
   Acetoacetyl-CoA + H+ + NADH <=> (S)-3-Hydroxybutanoyl-CoA + NAD+  (cytosol)
   Genes: WP_066259888.1

4. 3-hydroxyacyl-CoA dehydratase (3-hydroxybutanoyl-CoA), EC 4.2.1.55
   (S)-3-Hydroxybutanoyl-CoA <=> Crotonoyl-CoA + H2O  (cytosol)
   Genes: A6753_RS06710 [WP_066251324_1] or A6753_RS17255 [WP_066256143_1] or A6753_RS17570 [WP_066256289_1]

5. Acyl-CoA dehydrogenase (butanoyl-CoA), EC 1.3.99.3
   Butanoyl-CoA + FAD <=> Crotonoyl-CoA + FADH2  (cytosol)
   Genes: A6753_RS10955 [WP_066253010_1] or A6753_RS12175 [WP_066253638_1] or A6753_RS17245 [WP_066256140_1] or A6753_RS17590 [WP_066256300_1] or A6753_RS06205 [WP_066259702_1] or WP_066260132.1 or WP_082797359.1

6. 3-hydroxyacyl-CoA dehydrogenase (acetoacetyl-CoA), EC 1.1.1.35
   (S)-3-Hydroxybutanoyl-CoA + NAD+ => Acetoacetyl-CoA + H+ + NADH  (cytosol)
   Genes: A6753_RS06245 [WP_066251114_1]

7. 3-ketoacyl-CoA thiolase, EC 2.3.1.9
   Acetoacetyl-CoA + CoA => 2 Acetyl-CoA  (cytosol)
   Genes: A6753_RS06270 [WP_066251128_1] or A6753_RS17200 [WP_066256111_1]

8. Acetyl-CoA C-acyltransferase (butanoyl-CoA) (r), EC 2.3.1.9
   Acetyl-CoA + Butanoyl-CoA <=> 3-Oxohexanoyl-CoA + CoA  (cytosol)
   Genes: A6753_RS06270 [WP_066251128_1] or A6753_RS10905 [WP_066252980_1] or A6753_RS10945 [WP_066253008_1] or A6753_RS14040 [WP_066254528_1] or A6753_RS16620 [WP_066255825_1] or A6753_RS17200 [WP_066256111_1] or A6753_RS23355 [WP_066258638_1]

9. 3-hydroxyacyl-CoA dehydrogenase (3-oxohexanoyl-CoA), EC 1.1.1.35
   3-Oxohexanoyl-CoA + H+ + NADH <=> (S)-3-Hydroxyhexanoyl-CoA + NAD+  (cytosol)
   Genes: WP_066258641.1 or WP_066259888.1

10. 3-hydroxyacyl-CoA dehydratase (3-hydroxyhexanoyl-CoA), EC 4.2.1.74
   (S)-3-Hydroxyhexanoyl-CoA <=> H2O + Trans-Hex-2-enoyl-CoA  (cytosol)
   Genes: A6753_RS06710 [WP_066251324_1] or A6753_RS17255 [WP_066256143_1] or A6753_RS17570 [WP_066256289_1] or A6753_RS21595 [WP_066258022_1] or A6753_RS11285 [WP_066259894_1]

11. Acyl-CoA dehydrogenase (hexanoyl-CoA), EC 1.3.99.3
   FAD + Hexanoyl-CoA (n-C6:0CoA) <=> FADH2 + Trans-Hex-2-enoyl-CoA  (cytosol)
   Genes: A6753_RS10955 [WP_066253010_1] or A6753_RS12175 [WP_066253638_1] or A6753_RS17245 [WP_066256140_1] or A6753_RS17590 [WP_066256300_1] or A6753_RS06205 [WP_066259702_1] or WP_066260132.1 or WP_082797359.1

12. 3-hydroxyacyl-CoA dehydrogenase (3-oxohexanoyl-CoA), EC 1.1.1.35
   (S)-3-Hydroxyhexanoyl-CoA + NAD+ => 3-Oxohexanoyl-CoA + H+ + NADH  (cytosol)
   Genes: A6753_RS06245 [WP_066251114_1]

13. Acetyl-CoA C-acyltransferase (hexanoyl-CoA) (r), EC 2.3.1.9
   Acetyl-CoA + Hexanoyl-CoA (n-C6:0CoA) <=> 3-Oxooctanoyl-CoA + CoA  (cytosol)
   Genes: A6753_RS06270 [WP_066251128_1] or A6753_RS10905 [WP_066252980_1] or A6753_RS10945 [WP_066253008_1] or A6753_RS16620 [WP_066255825_1] or A6753_RS17200 [WP_066256111_1] or A6753_RS23355 [WP_066258638_1]

14. 3-hydroxyacyl-CoA dehydrogenase (3-oxooctanoyl-CoA), EC 1.1.1.35
   3-Oxooctanoyl-CoA + H+ + NADH <=> (S)-3-Hydroxyoctanoyl-CoA + NAD+  (cytosol)
   Genes: WP_066258641.1 or WP_066259888.1

15. 3-hydroxyacyl-CoA dehydratase (3-hydroxyoctanoyl-CoA), EC 4.2.1.74
   (S)-3-Hydroxyoctanoyl-CoA <=> H2O + Trans-Oct-2-enoyl-CoA  (cytosol)
   Genes: A6753_RS06710 [WP_066251324_1] or A6753_RS17255 [WP_066256143_1] or A6753_RS17570 [WP_066256289_1] or A6753_RS21595 [WP_066258022_1] or A6753_RS11285 [WP_066259894_1]

16. Acyl-CoA dehydrogenase (octanoyl-CoA), EC 1.3.99.3
   FAD + Octanoyl-CoA (n-C8:0CoA) <=> FADH2 + Trans-Oct-2-enoyl-CoA  (cytosol)
   Genes: A6753_RS10955 [WP_066253010_1] or A6753_RS12175 [WP_066253638_1] or A6753_RS17245 [WP_066256140_1] or A6753_RS17590 [WP_066256300_1] or A6753_RS06205 [WP_066259702_1] or WP_066260132.1

17. 3-hydroxyacyl-CoA dehydrogenase (3-oxooctanoyl-CoA), EC 1.1.1.35
   (S)-3-Hydroxyoctanoyl-CoA + NAD+ => 3-Oxooctanoyl-CoA + H+ + NADH  (cytosol)
   Genes: A6753_RS06245 [WP_066251114_1]

18. Acetyl-CoA C-acyltransferase (octanoyl-CoA) (r), EC 2.3.1.9
   Acetyl-CoA + Octanoyl-CoA (n-C8:0CoA) <=> 3-Oxodecanoyl-CoA + CoA  (cytosol)
   Genes: A6753_RS06270 [WP_066251128_1] or A6753_RS10905 [WP_066252980_1] or A6753_RS10945 [WP_066253008_1] or A6753_RS16620 [WP_066255825_1] or A6753_RS17200 [WP_066256111_1] or A6753_RS23355 [WP_066258638_1]

19. 3-hydroxyacyl-CoA dehydrogenase (3-oxodecanoyl-CoA), EC 1.1.1.35
   3-Oxodecanoyl-CoA + H+ + NADH <=> (S)-3-Hydroxydecanoyl-CoA + NAD+  (cytosol)
   Genes: WP_066258641.1 or WP_066259888.1

20. 3-hydroxyacyl-CoA dehydratase (3-hydroxydecanoyl-CoA), EC 4.2.1.74
   (S)-3-Hydroxydecanoyl-CoA <=> Trans-Dec-2-enoyl-CoA + H2O  (cytosol)
   Genes: A6753_RS06710 [WP_066251324_1] or A6753_RS17255 [WP_066256143_1] or A6753_RS17570 [WP_066256289_1] or A6753_RS21595 [WP_066258022_1] or A6753_RS11285 [WP_066259894_1]

21. Acyl-CoA dehydrogenase (decanoyl-CoA), EC 1.3.99.3
   Decanoyl-CoA (n-C10:0CoA) + FAD <=> Trans-Dec-2-enoyl-CoA + FADH2  (cytosol)
   Genes: A6753_RS10955 [WP_066253010_1] or A6753_RS12175 [WP_066253638_1] or A6753_RS17245 [WP_066256140_1] or A6753_RS17590 [WP_066256300_1] or A6753_RS06205 [WP_066259702_1] or WP_066260132.1

22. 3-hydroxyacyl-CoA dehydrogenase (3-oxodecanoyl-CoA), EC 1.1.1.35
   (S)-3-Hydroxydecanoyl-CoA + NAD+ => 3-Oxodecanoyl-CoA + H+ + NADH  (cytosol)
   Genes: A6753_RS06245 [WP_066251114_1]

23. Acetyl-CoA C-acyltransferase (dodecanoyl-CoA) (r), EC 2.3.1.9
   Acetyl-CoA + Dodecanoyl-CoA (n-C12:0CoA) <=> 3-Oxotetradecanoyl-CoA + CoA  (cytosol)
   Genes: A6753_RS06270 [WP_066251128_1] or A6753_RS10905 [WP_066252980_1] or A6753_RS10945 [WP_066253008_1] or A6753_RS16620 [WP_066255825_1] or A6753_RS17200 [WP_066256111_1]

24. 3-hydroxyacyl-CoA dehydrogenase (3-oxotetradecanoyl-CoA), EC 1.1.1.35
   3-Oxotetradecanoyl-CoA + H+ + NADH <=> (S)-3-Hydroxytetradecanoyl-CoA + NAD+  (cytosol)
   Genes: WP_066258641.1 or WP_066259888.1

25. 3-hydroxyacyl-CoA dehydratase (3-hydroxytetradecanoyl-CoA), EC 4.2.1.74
   (S)-3-Hydroxytetradecanoyl-CoA <=> H2O + Trans-Tetradec-2-enoyl-CoA  (cytosol)
   Genes: A6753_RS06710 [WP_066251324_1] or A6753_RS17255 [WP_066256143_1] or A6753_RS17570 [WP_066256289_1] or A6753_RS21595 [WP_066258022_1] or A6753_RS11285 [WP_066259894_1]

26. Acyl-CoA dehydrogenase (tetradecanoyl-CoA), EC 1.3.99.3
   FAD + Tetradecanoyl-CoA (n-C14:0CoA) <=> FADH2 + Trans-Tetradec-2-enoyl-CoA  (cytosol)
   Genes: A6753_RS10955 [WP_066253010_1] or A6753_RS12175 [WP_066253638_1] or A6753_RS17245 [WP_066256140_1] or A6753_RS17590 [WP_066256300_1] or A6753_RS06205 [WP_066259702_1] or WP_066260132.1

27. 3-cis-2-trans-enoyl-CoA isomerase, EC 5.3.3.8
   Tetradecenoyl-CoA (n-C14:1CoA) <=> Trans-Tetradec-2-enoyl-CoA  (cytosol)
   Genes: A6753_RS06710 [WP_066251324_1] or A6753_RS17255 [WP_066256143_1] or A6753_RS17570 [WP_066256289_1]

28. 3-hydroxyacyl-CoA dehydrogenase (3-oxotetradecanoyl-CoA), EC 1.1.1.35
   (S)-3-Hydroxytetradecanoyl-CoA + NAD+ => 3-Oxotetradecanoyl-CoA + H+ + NADH  (cytosol)
   Genes: A6753_RS06245 [WP_066251114_1]

29. Acetyl-CoA C-acyltransferase (tetradecanoyl-CoA) (r), EC 2.3.1.9
   Acetyl-CoA + Tetradecanoyl-CoA (n-C14:0CoA) <=> 3-Oxohexadecanoyl-CoA + CoA  (cytosol)
   Genes: A6753_RS06270 [WP_066251128_1] or A6753_RS10905 [WP_066252980_1] or A6753_RS10945 [WP_066253008_1] or A6753_RS16620 [WP_066255825_1] or A6753_RS17200 [WP_066256111_1] or A6753_RS23355 [WP_066258638_1]

30. 3-hydroxyacyl-CoA dehydrogenase (3-oxohexadecanoyl-CoA), EC 1.1.1.35
   3-Oxohexadecanoyl-CoA + H+ + NADH <=> (S)-3-Hydroxyhexadecanoyl-CoA + NAD+  (cytosol)
   Genes: WP_066258641.1 or WP_066259888.1

31. 3-hydroxyacyl-CoA dehydratase (3-hydroxyhexadecanoyl-CoA), EC 4.2.1.74
   (S)-3-Hydroxyhexadecanoyl-CoA <=> H2O + Trans-Hexadec-2-enoyl-CoA  (cytosol)
   Genes: A6753_RS06710 [WP_066251324_1] or A6753_RS17255 [WP_066256143_1] or A6753_RS17570 [WP_066256289_1] or A6753_RS21595 [WP_066258022_1] or A6753_RS11285 [WP_066259894_1]

32. Acyl-CoA dehydrogenase (hexadecanoyl-CoA), EC 1.3.99.3
   FAD + Palmitoyl-CoA (n-C16:0CoA) <=> FADH2 + Trans-Hexadec-2-enoyl-CoA  (cytosol)
   Genes: A6753_RS10955 [WP_066253010_1] or A6753_RS12175 [WP_066253638_1] or A6753_RS17245 [WP_066256140_1] or A6753_RS17590 [WP_066256300_1] or A6753_RS06205 [WP_066259702_1] or WP_066260132.1

33. 3-cis-2-trans-enoyl-CoA isomerase, EC 5.3.3.8
   Hexadecenoyl-CoA (n-C16:1CoA) <=> Trans-Hexadec-2-enoyl-CoA  (cytosol)
   Genes: A6753_RS06710 [WP_066251324_1] or A6753_RS17255 [WP_066256143_1] or A6753_RS17570 [WP_066256289_1]

34. 3-hydroxyacyl-CoA dehydrogenase (3-oxohexadecanoyl-CoA), EC 1.1.1.35
   (S)-3-Hydroxyhexadecanoyl-CoA + NAD+ => 3-Oxohexadecanoyl-CoA + H+ + NADH  (cytosol)
   Genes: A6753_RS06245 [WP_066251114_1]

35. Acetyl-CoA carboxylase, EC 6.4.1.2
   Acetyl-CoA + ATP + Bicarbonate => ADP + H+ + Malonyl-CoA + Phosphate  (cytosol)
   Genes: (A6753_RS11275 [WP_066253187_1] and A6753_RS19955 [WP_066257421_1]) or (A6753_RS19360 [WP_066257141_1] and accC [WP_066257482_1] and accB [WP_066257484_1] and accA [WP_066258114_1] and accD [WP_066258116_1])

36. Malonyl-CoA-ACP transacylase, EC 2.3.1.86
   Acyl carrier protein + Malonyl-CoA <=> CoA + Malonyl-[acyl-carrier protein]  (cytosol)

37. Beta-ketoacyl-ACP synthase, EC 2.3.1.86
   Acetyl-ACP + H+ + Malonyl-[acyl-carrier protein] => Acyl carrier protein + Acetoacetyl-ACP + CO2  (cytosol)
   Genes: A6753_RS22820 [WP_066258423_1]

38. Acetyl-CoA ACP transacylase, EC 2.3.1.86
   Acyl carrier protein + Acetyl-CoA <=> Acetyl-ACP + CoA  (cytosol)
   Genes: A6753_RS22820 [WP_066258423_1] or (A6753_RS10030 [WP_066252678_1] and A6753_RS22820 [WP_066258423_1])

39. Beta-ketoacyl-ACP synthase (2), EC 2.3.1.180
   Acetyl-CoA + H+ + Malonyl-[acyl-carrier protein] => Acetoacetyl-ACP + CO2 + CoA  (cytosol)
   Genes: A6753_RS22820 [WP_066258423_1]

40. Malonyl-ACP decarboxylase, EC 4.1.1.87
   H+ + Malonyl-[acyl-carrier protein] => Acetyl-ACP + CO2  (cytosol)
   Genes: A6753_RS22820 [WP_066258423_1]

41. Acyl-CoA dehydrogenase (dodecanoyl-CoA), EC 1.3.99.3
   Dodecanoyl-CoA (n-C12:0CoA) + FAD => Trans-Dodec-2-enoyl-CoA + FADH2  (cytosol)
   Genes: A6753_RS10955 [WP_066253010_1] or A6753_RS12175 [WP_066253638_1] or A6753_RS17245 [WP_066256140_1] or A6753_RS17590 [WP_066256300_1] or A6753_RS06205 [WP_066259702_1] or WP_066260132.1

42. 3-hydroxyacyl-CoA dehydratase (3-hydroxydodecanoyl-CoA), EC 4.2.1.74
   (S)-3-Hydroxydodecanoyl-CoA <=> Trans-Dodec-2-enoyl-CoA + H2O  (cytosol)
   Genes: A6753_RS06710 [WP_066251324_1] or A6753_RS17255 [WP_066256143_1] or A6753_RS17570 [WP_066256289_1]

43. Acyl-CoA dehydrogenase (octadecanoyl-CoA)
   FAD + Stearoyl-CoA (n-C18:0CoA) <=> FADH2 + Trans-Octadec-2-enoyl-CoA  (cytosol)
   Genes: A6753_RS10955 [WP_066253010_1] or A6753_RS12175 [WP_066253638_1] or A6753_RS17245 [WP_066256140_1] or A6753_RS17590 [WP_066256300_1] or A6753_RS06205 [WP_066259702_1] or WP_066260132.1

44. 3-cis-2-trans-enoyl-CoA isomerase, EC 5.3.3.8
   Octadecenoyl-CoA (n-C18:1CoA) <=> Trans-Octadec-2-enoyl-CoA  (cytosol)
   Genes: A6753_RS06710 [WP_066251324_1] or A6753_RS17255 [WP_066256143_1] or A6753_RS17570 [WP_066256289_1]

45. 3-hydroxyacyl-CoA dehydratase (3-hydroxyoctadecanoyl-CoA), EC 4.2.1.134
   (S)-3-Hydroxyoctadecanoyl-CoA <=> H2O + Trans-Octadec-2-enoyl-CoA  (cytosol)
   Genes: A6753_RS06710 [WP_066251324_1] or A6753_RS17255 [WP_066256143_1] or A6753_RS17570 [WP_066256289_1]

46. 3-hydroxyacyl-CoA dehydrogenase (3-oxooctadecanoyl-CoA), peroxisomal, EC 1.1.1.35
   3-Oxooctadecanoyl-CoA + H+ + NADH <=> (S)-3-Hydroxyoctadecanoyl-CoA + NAD+  (cytosol)
   Genes: WP_066259888.1

47. Acetyl-CoA C-acyltransferase (decanoyl-CoA) (r), EC 2.3.1.9
   3-Oxododecanoyl-CoA + CoA => Acetyl-CoA + Decanoyl-CoA (n-C10:0CoA)  (cytosol)
   Genes: A6753_RS06270 [WP_066251128_1] or A6753_RS10905 [WP_066252980_1] or A6753_RS10945 [WP_066253008_1] or A6753_RS16620 [WP_066255825_1] or A6753_RS17200 [WP_066256111_1]

48. 3-hydroxyacyl-CoA dehydrogenase (3-oxododecanoyl-CoA), EC 1.1.1.35
   3-Oxododecanoyl-CoA + H+ + NADH <=> (S)-3-Hydroxydodecanoyl-CoA + NAD+  (cytosol)
   Genes: WP_066258641.1 or WP_066259888.1

49. 3-hydroxyacyl-CoA dehydrogenase (3-oxododecanoyl-CoA), EC 1.1.1.35
   (S)-3-Hydroxydodecanoyl-CoA + NAD+ => 3-Oxododecanoyl-CoA + H+ + NADH  (cytosol)
   Genes: A6753_RS06245 [WP_066251114_1]